MapMan bin: Photosynthesis > photophosphorylation > photosystem II > PS-II complex > component PsbTn
Species: Helianthus annuus
Database: MapMan bin assignment (PLAZA 5.0)
Identifier: 1.1.1.2.10
Parent bin: Photosynthesis > photophosphorylation > photosystem II > PS-II complex

Genes assigned to this bin (2):
- HanXRQChr13g0401101
- HanXRQChr02g0052031
